S-adenosyl-L-methionine biosynthesis in Pseudotabrizicola alkalilacus

Class: Amino-acid biosynthesis. Proteins placed by automatic annotation (unreviewed entries).

Sub-pathway: S-adenosyl-L-methionine from L-methionine
Step 1 of 1: methionine adenosyltransferase (EC 2.5.1.6). Genes: metK (D1012_06375, A0A411Z5Z0)
  L-methionine + ATP + H2O = S-adenosyl-L-methionine + phosphate + diphosphate [RHEA:21080]
